Riboflavin metabolism - Candidatus Nitricoxidivorans perseverans
KEGG pathway npv00740
Organism: Candidatus Nitricoxidivorans perseverans (Prokaryotes > Bacteria > Betaproteobacteria > Nitricoxidivorans)
Genes are placed on KEGG's reference pathway by orthology. The organism may not use every step.
Class: Metabolism > Metabolism of cofactors and vitamins

Riboflavin biosynthesis, plants and bacteria, GTP => riboflavin/FMN/FAD (module M00125, partly present):
Step 1: GTP => 2,5-Diamino-6-(5-phospho-D-ribosylamino)pyrimidin-4(3H)-one. GTP + 4 H2O <=> Formate + 2,5-Diamino-6-(5-phospho-D-ribosylamino)pyrimidin-4(3H)-one + 2 Orthophosphate (R00425, EC 3.5.4.25). Catalysed by 3,4-dihydroxy 2-butanone 4-phosphate synthase / GTP cyclohydrolase II: ribBA (OHM77_09830).
Step 2: 2,5-Diamino-6-(5-phospho-D-ribosylamino)pyrimidin-4(3H)-one => 5-Amino-6-(5'-phosphoribosylamino)uracil. 2,5-Diamino-6-(5-phospho-D-ribosylamino)pyrimidin-4(3H)-one + H2O <=> 5-Amino-6-(5'-phosphoribosylamino)uracil + Ammonia (R03459, EC 3.5.4.26). Catalysed by diaminohydroxyphosphoribosylaminopyrimidine deaminase / 5-amino-6-(5-phosphoribosylamino)uracil reductase: ribD (OHM77_11260).
Step 3: 5-Amino-6-(5'-phosphoribosylamino)uracil => 5-Amino-6-(5'-phospho-D-ribitylamino)uracil. 5-Amino-6-(5'-phospho-D-ribitylamino)uracil + NADP+ <=> 5-Amino-6-(5'-phosphoribosylamino)uracil + NADPH + H+ (R03458, EC 1.1.1.193). Catalysed by diaminohydroxyphosphoribosylaminopyrimidine deaminase / 5-amino-6-(5-phosphoribosylamino)uracil reductase: ribD.
Step 4: 5-Amino-6-(5'-phospho-D-ribitylamino)uracil => 5-Amino-6-(1-D-ribitylamino)uracil. Reaction R07280. No gene is listed for this step.
Step 5: New starting compound: D-Ribulose 5-phosphate => L-3,4-Dihydroxybutan-2-one 4-phosphate. D-Ribulose 5-phosphate <=> L-3,4-Dihydroxybutan-2-one 4-phosphate + Formate (R07281, EC 4.1.99.12). Catalysed by 3,4-dihydroxy 2-butanone 4-phosphate synthase / GTP cyclohydrolase II: ribBA.
Step 6: 5-Amino-6-(1-D-ribitylamino)uracil + L-3,4-Dihydroxybutan-2-one 4-phosphate => 6,7-Dimethyl-8-(D-ribityl)lumazine. 5-Amino-6-(1-D-ribitylamino)uracil + L-3,4-Dihydroxybutan-2-one 4-phosphate <=> 6,7-Dimethyl-8-(D-ribityl)lumazine + 2 H2O + Orthophosphate (R04457, EC 2.5.1.78). Catalysed by 6,7-dimethyl-8-ribityllumazine synthase: ribH (OHM77_09825).
Step 7: 6,7-Dimethyl-8-(D-ribityl)lumazine => Riboflavin. 2 6,7-Dimethyl-8-(D-ribityl)lumazine <=> Riboflavin + 5-Amino-6-(1-D-ribitylamino)uracil (R00066, EC 2.5.1.9). Catalysed by riboflavin synthase: OHM77_09835.
Step 8: Riboflavin => FMN. ATP + Riboflavin <=> ADP + FMN (R00549, EC 2.7.1.26). Catalysed by riboflavin kinase / FMN adenylyltransferase: OHM77_12890.
Step 9: FMN => FAD. ATP + FMN <=> Diphosphate + FAD (R00161, EC 2.7.7.2). Catalysed by riboflavin kinase / FMN adenylyltransferase: OHM77_12890.

Further reactions:
  Dimethylallyl phosphate + Reduced FMN => Prenylated FMNH2. Dimethylallyl phosphate + Reduced FMN <=> Prenylated FMNH2 + Orthophosphate (R11225, EC 2.5.1.129). Catalysed by flavin prenyltransferase: OHM77_10020.
  Dimethylallyl diphosphate => Dimethylallyl phosphate. Dimethylallyl diphosphate + H2O <=> Dimethylallyl phosphate + Orthophosphate (R12896, EC 3.6.1.-). Catalysed by ADP-ribose diphosphatase: OHM77_00680, OHM77_04545.

Compounds on the reference map, across all species:
FAD; GTP; FMN; D-Ribulose 5-phosphate; Dimethylallyl diphosphate; Riboflavin; Ribitol; Reduced riboflavin; 5-Amino-6-(5'-phosphoribosylamino)uracil; 2,5-Diamino-6-(5-phospho-D-ribosylamino)pyrimidin-4(3H)-one; FADH2; Prenol; Lumichrome; Reduced FMN; Dimethylbenzimidazole; 6,7-Dimethyl-8-(D-ribityl)lumazine; 5-Amino-6-(5'-phospho-D-ribitylamino)uracil; 5-Amino-6-(1-D-ribitylamino)uracil; 7-Hydroxy-6-methyl-8-ribityllumazine; L-3,4-Dihydroxybutan-2-one 4-phosphate; 2-Amino-5-formylamino-6-(5-phospho-D-ribosylamino)pyrimidin-4(3H)-one; 2,5-Diamino-6-(5-phospho-D-ribitylamino)pyrimidin-4(3H)-one; Dimethylallyl phosphate; Prenylated FMNH2

Related pathways:
  Pentose phosphate pathway; Pentose and glucuronate interconversions; Purine metabolism; Porphyrin metabolism; Terpenoid backbone biosynthesis
